Organism: Citrus clementina
Source: MapMan bin assignment (PLAZA 5.0)

Genes assigned to this bin (8):
- LOC18032258 (BSD domain-containing protein 1)
- LOC18037543 (uncharacterized LOC18037543)
- LOC18040815 (uncharacterized LOC18040815)
- LOC18045190 (uncharacterized LOC18045190)
- LOC18046991 (BSD domain-containing protein 1)
- LOC18048378 (uncharacterized LOC18048378)
- LOC18049776 (uncharacterized LOC18049776)
- LOC18055828 (uncharacterized LOC18055828)

MapMan bin: RNA biosynthesis > transcriptional regulation > transcription factor (BSD)
Identifier: 15.5.33
Parent bin: RNA biosynthesis > transcriptional regulation
